Organism: Spirodela polyrhiza
Source: MapMan bin assignment (MapMan store resource 545)

Genes assigned to this bin (1):
- spipo7g0016300

MapMan bin: Lipid metabolism > glycerolipid metabolism > glycerolipid degradation > phospholipase activities > phospholipase A2 activities > phospholipase A2 (pPLA2-I)
Identifier: 5.2.10.2.2.2
Parent bin: Lipid metabolism > glycerolipid metabolism > glycerolipid degradation > phospholipase activities > phospholipase A2 activities
